A KEGG organism pathway
Organism: Clostridium kluyveri DSM 555 (Prokaryotes > Bacteria > Clostridia > Clostridium)
Derived from the reference map by orthology, which does not show that the pathway is active here.

Reactions:
  di-trans,poly-cis-Undecaprenyl diphosphate => di-trans,poly-cis-Undecaprenyl phosphate. di-trans,poly-cis-Undecaprenyl diphosphate + H2O <=> di-trans,poly-cis-Undecaprenyl phosphate + Orthophosphate (R05627, EC 3.6.1.27). Catalysed by undecaprenyl-diphosphatase: uppP (CKL_2312), CKL_2698.
  UDP-N-acetyl-D-glucosamine + di-trans,poly-cis-Undecaprenyl phosphate => N-Acetyl-alpha-D-glucosaminyl-diphospho-ditrans,octacis-undecaprenol. UDP-N-acetyl-D-glucosamine + di-trans,poly-cis-Undecaprenyl phosphate <=> N-Acetyl-alpha-D-glucosaminyl-diphospho-ditrans,octacis-undecaprenol + UMP (R12859, EC 2.7.8.33). Catalysed by UDP-GlcNAc:undecaprenyl-phosphate/decaprenyl-phosphate GlcNAc-1-phosphate transferase: CKL_3700.
  N-Acetyl-alpha-D-glucosaminyl-diphospho-ditrans,octacis-undecaprenol + UDP-N-acetyl-D-mannosamine => N-Acetyl-beta-D-mannosaminyl-(1->4)-N-acetyl-alpha-D-glucosaminyl-diphospho-ditrans,octacis-undecaprenol. UDP-N-acetyl-D-mannosamine + N-Acetyl-alpha-D-glucosaminyl-diphospho-ditrans,octacis-undecaprenol <=> N-Acetyl-beta-D-mannosaminyl-(1->4)-N-acetyl-alpha-D-glucosaminyl-diphospho-ditrans,octacis-undecaprenol + UDP (R06129, EC 2.4.1.187). Catalysed by N-acetylglucosaminyldiphosphoundecaprenol N-acetyl-beta-D-mannosaminyltransferase: CKL_3160.
  UDP-D-glucose + 1,2-Diacyl-sn-glycerol => beta-Glc-DAG. UDP-D-glucose + 1,2-Diacyl-sn-glycerol <=> UDP + beta-Glc-DAG (R12898, EC 2.4.1.315). Catalysed by processive 1,2-diacylglycerol beta-glucosyltransferase: CKL_2511, murG2 (CKL_3719).
  UDP-D-glucose + beta-Glc-DAG => Glc2-DAG. UDP-D-glucose + beta-Glc-DAG <=> UDP + Glc2-DAG (R12899, EC 2.4.1.315). Catalysed by processive 1,2-diacylglycerol beta-glucosyltransferase: CKL_2511, murG2.
  Phosphatidylglycerol + Glc2-DAG => GroP-Glc2DAG. Phosphatidylglycerol + Glc2-DAG <=> 1,2-Diacyl-sn-glycerol + GroP-Glc2DAG (R12900, EC 2.7.8.20). Catalysed by lipoteichoic acid synthase: CKL_2348, CKL_2674.
  Phosphatidylglycerol + GroP-Glc2DAG => Polyglycerolphosphate lipoteichoic acid. n Phosphatidylglycerol + GroP-Glc2DAG <=> n 1,2-Diacyl-sn-glycerol + Polyglycerolphosphate lipoteichoic acid (R12901). Catalysed by lipoteichoic acid synthase: CKL_2348, CKL_2674.
  Phosphatidylglycerol + GroP-Gal-Glc-DAG => Polyglycerolphosphate lipoteichoic acid. n Phosphatidylglycerol + GroP-Gal-Glc-DAG <=> n 1,2-Diacyl-sn-glycerol + Polyglycerolphosphate lipoteichoic acid (R12813). Catalysed by lipoteichoic acid synthase: CKL_2348, CKL_2674.

Compounds on the reference map, across all species:
UDP-N-acetyl-alpha-D-glucosamine; Choline; D-Alanine; CDP-choline; Phosphatidylglycerol; CDP-glycerol; Choline phosphate; 1,2-Diacyl-sn-glycerol; CDP-ribitol; di-trans,poly-cis-Undecaprenyl diphosphate; UDP-2-acetamido-4-dehydro-2,6-dideoxyglucose; di-trans,poly-cis-Undecaprenyl phosphate; N-Acetyl-beta-D-mannosaminyl-(1->4)-N-acetyl-alpha-D-glucosaminyl-diphospho-ditrans,octacis-undecaprenol; UDP-D-glucose; UDP-D-galactose; UDP-N-acetyl-D-glucosamine; UDP-N-acetyl-D-galactosamine; UDP-N-acetyl-D-mannosamine; beta-GlcNAc-P-undecaprenol; N-Acetyl-alpha-D-glucosaminyl-diphospho-ditrans,octacis-undecaprenol; 4-O-[(2R)-1-Glycerophospho]-N-acetyl-beta-D-mannosaminyl-(1->4)-N-acetyl-alpha-D-glucosaminyl-diphospho-ditrans,octacis-undecaprenol; PolyGroP-WTA; alpha-Glycosylated WTA; Und-PP-GlcNAc-ManNAc-GroP-RboP; PolyRboP-WTA; beta-Glycosylated WTA; (Ala)1 (Glc)1 (GlcNAc)1 (Gro)1 (ManNAc)1 (Rib-ol)2 (*)1 (P)3 (PP-Und)1; (GlcNAc)1 (Gro)2 (ManNAc)1 (P)2 (PP-Und)1; (GlcNAc)1 (Gro)2 (ManNAc)1 (Rib-ol)1 (*)1 (P)3 (PP-Und)1; alpha-O-GlcNAcylated WTA; (Ala)1 (GlcNAc)2 (Gro)2 (ManNAc)1 (Rib-ol)1 (*)1 (P)3 (PP-Und)1; beta-O-GlcNAcylated WTA; (Ala)1 (GlcNAc)2 (Gro)2 (ManNAc)1 (Rib-ol)1 (*)1 (P)3 (PP-Und)1; (GlcNAc)2 (Gro)2 (ManNAc)1 (Rib-ol)1 (*)1 (P)3 (PP-Und)1; (Ala)1 (GlcNAc)2 (Gro)2 (ManNAc)1 (Rib-ol)1 (*)1 (P)3 (PP-Und)1; (Ala)1 (Glc)1 (GlcNAc)1 (Gro)2 (ManNAc)1 (*)1 (P)2 (PP-Und)1; beta-Glc-DAG; Glc2-DAG; GroP-Glc2DAG; Polyglycerolphosphate lipoteichoic acid; (DAG)1 (Glc)2 (GlcNAc)1 (Gro)2 (*)1 (P)2; (Ala)1 (DAG)1 (Glc)2 (GlcNAc)1 (Gro)2 (*)1 (P)2; alpha-Glc-DAG; GalGlc-DAG; GroP-Gal-Glc-DAG; Polyglycerolphosphate lipoteichoic acid; Und-P-Gal; (DAG)1 (Gal)2 (Glc)1 (Gro)2 (*)1 (P)2; (Ala)1 (DAG)1 (Gal)2 (Glc)1 (Gro)2 (*)1 (P)2; UDP-AATGal; (FucNAc4N)1 (PP-Und)1; (FucNAc4N)1 (Glc)1 (PP-Und)1; (FucNAc4N)1 (Glc)1 (Rib-ol)1 (P)1 (PP-Und)1; (FucNAc4N)1 (GalNAc)1 (Glc)1 (Rib-ol)1 (P)1 (PP-Und)1; (FucNAc4N)1 (GalNAc)2 (Glc)1 (Rib-ol)1 (P)1 (PP-Und)1; (Cho)1 (FucNAc4N)1 (GalNAc)2 (Glc)1 (Rib-ol)1 (P)2 (PP-Und)1; (Cho)2 (FucNAc4N)1 (GalNAc)2 (Glc)1 (Rib-ol)1 (P)3 (PP-Und)1; (Cho)4 (FucNAc4N)2 (GalNAc)4 (Glc)2 (Rib-ol)2 (*)1 (P)6 (PP-Und)1; (Cho)4 (DAG)1 (FucNAc4N)2 (GalNAc)4 (Glc)3 (Rib-ol)2 (*)1 (P)6

Name of this pathway: Teichoic acid biosynthesis - Clostridium kluyveri DSM 555
KEGG pathway ckl00552
Class: Metabolism > Glycan biosynthesis and metabolism

Teichoic acids (TAs) are a class of cell surface glycopolymers found in the cell wall of Gram-positive bacteria. They are anionic polymers consisting of glycerol phosphate (GroP) or ribitol phosphate (RboP) repeat units linked by phosphodiester bonds. There are two types of teichoic acids: wall teichoic acid (WTA), which is attached to peptidoglycan by a disaccharide linkage unit, and lipoteichoic acid (LTA), which is attached to the plasma membrane by the Glc-DAG anchor. The repat units of both WTA and LTA may further be modified by glycosyl residues and/or D-alanine esters, generating structural variations.

Related pathways:
  Glycerolipid metabolism; Terpenoid backbone biosynthesis
